One subsystem of EMBL GEMs Streptomyces rochei NRRL B 2410, a genome-scale metabolic model of Streptomyces rochei NRRL B 2410: 51 reactions and 35 genes.
The model file names no subsystems; reactions are grouped by the subsystem or pathway that their identifiers have in BiGG, VMH, KEGG or MetaCyc, so a group may be only a fragment of its pathway.

- Butanoyl-CoA + FAD <-> Crotonoyl-CoA + FADH2 in the cytosol. Acyl-CoA dehydrogenase (butanoyl-CoA) (EC 1.3.99.3), encoded by P7W03_RS18575 [WP_019324791_1] or WP_019325287.1 or WP_019325915.1 or WP_019327469.1 or P7W03_RS14700 [WP_019329984_1] or WP_086875680.1 or WP_086876545.1.
- (S)-3-Hydroxybutanoyl-CoA <-> Crotonoyl-CoA + H2O in the cytosol. 3-hydroxyacyl-CoA dehydratase (3-hydroxybutanoyl-CoA) (EC 4.2.1.55), encoded by P7W03_RS27445 [WP_019325950_1] or WP_019327048.1 or WP_019329701.1 or WP_062132005.1 or WP_086875240.1 or WP_086876567.1 or WP_086877481.1.
- FAD + Hexanoyl-CoA (n-C6:0CoA) <-> FADH2 + Trans-Hex-2-enoyl-CoA in the cytosol. Acyl-CoA dehydrogenase (hexanoyl-CoA) (EC 1.3.99.3), encoded by P7W03_RS18575 [WP_019324791_1] or WP_019325287.1 or WP_019325915.1 or WP_019327469.1 or P7W03_RS14700 [WP_019329984_1] or WP_086875680.1 or WP_086876545.1.
- (S)-3-Hydroxyhexanoyl-CoA <-> H2O + Trans-Hex-2-enoyl-CoA in the cytosol. 3-hydroxyacyl-CoA dehydratase (3-hydroxyhexanoyl-CoA) (EC 4.2.1.74), encoded by P7W03_RS27445 [WP_019325950_1] or WP_019327048.1 or WP_019329701.1 or WP_062132005.1 or WP_086875240.1 or WP_086876567.1 or WP_086877481.1.
- FAD + Octanoyl-CoA (n-C8:0CoA) <-> FADH2 + Trans-Oct-2-enoyl-CoA in the cytosol. Acyl-CoA dehydrogenase (octanoyl-CoA) (EC 1.3.99.3), encoded by P7W03_RS18575 [WP_019324791_1] or WP_019325287.1 or WP_019325915.1 or WP_019327469.1 or P7W03_RS14700 [WP_019329984_1] or WP_086876545.1.
- (S)-3-Hydroxyoctanoyl-CoA <-> H2O + Trans-Oct-2-enoyl-CoA in the cytosol. 3-hydroxyacyl-CoA dehydratase (3-hydroxyoctanoyl-CoA) (EC 4.2.1.74), encoded by P7W03_RS27445 [WP_019325950_1] or WP_019327048.1 or WP_019329701.1 or WP_062132005.1 or WP_086875240.1 or WP_086876567.1 or WP_086877481.1.
- Dodecanoyl-CoA (n-C12:0CoA) + FAD -> Trans-Dodec-2-enoyl-CoA + FADH2 in the cytosol. Acyl-CoA dehydrogenase (dodecanoyl-CoA) (EC 1.3.99.3), encoded by P7W03_RS18575 [WP_019324791_1] or WP_019325287.1 or WP_019325915.1 or WP_019327469.1 or P7W03_RS14700 [WP_019329984_1] or WP_086876545.1.
- (S)-3-Hydroxydodecanoyl-CoA <-> Trans-Dodec-2-enoyl-CoA + H2O in the cytosol. 3-hydroxyacyl-CoA dehydratase (3-hydroxydodecanoyl-CoA) (EC 4.2.1.74), encoded by P7W03_RS27445 [WP_019325950_1] or WP_019327048.1 or WP_019329701.1 or WP_086875240.1 or WP_086876567.1 or WP_086877481.1.
- FAD + Tetradecanoyl-CoA (n-C14:0CoA) <-> FADH2 + Trans-Tetradec-2-enoyl-CoA in the cytosol. Acyl-CoA dehydrogenase (tetradecanoyl-CoA) (EC 1.3.99.3), encoded by P7W03_RS18575 [WP_019324791_1] or WP_019325287.1 or WP_019325915.1 or WP_019327469.1 or P7W03_RS14700 [WP_019329984_1] or WP_086876545.1.
- Tetradecenoyl-CoA (n-C14:1CoA) <-> Trans-Tetradec-2-enoyl-CoA in the cytosol. 3-cis-2-trans-enoyl-CoA isomerase (EC 5.3.3.8), encoded by WP_019327048.1 or WP_019329701.1 or WP_086875240.1 or WP_086876567.1 or WP_086877481.1.
- (S)-3-Hydroxytetradecanoyl-CoA <-> H2O + Trans-Tetradec-2-enoyl-CoA in the cytosol. 3-hydroxyacyl-CoA dehydratase (3-hydroxytetradecanoyl-CoA) (EC 4.2.1.74), encoded by P7W03_RS27445 [WP_019325950_1] or WP_019327048.1 or WP_019329701.1 or WP_062132005.1 or WP_086875240.1 or WP_086876567.1 or WP_086877481.1.
- FAD + Stearoyl-CoA (n-C18:0CoA) <-> FADH2 + Trans-Octadec-2-enoyl-CoA in the cytosol. Acyl-CoA dehydrogenase (octadecanoyl-CoA), encoded by P7W03_RS18575 [WP_019324791_1] or WP_019325287.1 or WP_019325915.1 or WP_019327469.1 or P7W03_RS14700 [WP_019329984_1] or WP_086876545.1.
- Octadecenoyl-CoA (n-C18:1CoA) <-> Trans-Octadec-2-enoyl-CoA in the cytosol. 3-cis-2-trans-enoyl-CoA isomerase (EC 5.3.3.8), encoded by WP_019327048.1 or WP_019329701.1 or WP_086875240.1 or WP_086876567.1 or WP_086877481.1.
- (S)-3-Hydroxyoctadecanoyl-CoA <-> H2O + Trans-Octadec-2-enoyl-CoA in the cytosol. 3-hydroxyacyl-CoA dehydratase (3-hydroxyoctadecanoyl-CoA) (EC 4.2.1.134), encoded by P7W03_RS27445 [WP_019325950_1] or WP_019327048.1 or WP_019329701.1 or WP_086875240.1 or WP_086876567.1 or WP_086877481.1.
- Hexadecenoyl-CoA (n-C16:1CoA) <-> Trans-Hexadec-2-enoyl-CoA in the cytosol. 3-cis-2-trans-enoyl-CoA isomerase (EC 5.3.3.8), encoded by WP_019327048.1 or WP_019329701.1 or WP_086875240.1 or WP_086876567.1 or WP_086877481.1.
- FAD + Palmitoyl-CoA (n-C16:0CoA) <-> FADH2 + Trans-Hexadec-2-enoyl-CoA in the cytosol. Acyl-CoA dehydrogenase (hexadecanoyl-CoA) (EC 1.3.99.3), encoded by P7W03_RS18575 [WP_019324791_1] or WP_019325287.1 or WP_019325915.1 or WP_019327469.1 or P7W03_RS14700 [WP_019329984_1] or WP_086876545.1.
- (S)-3-Hydroxyhexadecanoyl-CoA <-> H2O + Trans-Hexadec-2-enoyl-CoA in the cytosol. 3-hydroxyacyl-CoA dehydratase (3-hydroxyhexadecanoyl-CoA) (EC 4.2.1.74), encoded by P7W03_RS27445 [WP_019325950_1] or WP_019327048.1 or WP_019329701.1 or WP_062132005.1 or WP_086875240.1 or WP_086876567.1 or WP_086877481.1.
- 2 Acetyl-CoA <-> Acetoacetyl-CoA + CoA in the cytosol. Acetyl-CoA C-acetyltransferase (EC 2.3.1.9), encoded by P7W03_RS30730 [WP_019330509_1] or WP_086875253.1 or WP_086875512.1 or WP_086876077.1.
- Acetoacetyl-CoA + H+ + NADH <-> (S)-3-Hydroxybutanoyl-CoA + NAD+ in the cytosol. 3-hydroxyacyl-CoA dehydrogenase (acetoacetyl-CoA) (EC 1.1.1.35), encoded by P7W03_RS27445 [WP_019325950_1] or P7W03_RS24775 [WP_019326842_1] or WP_019328628.1.
- (S)-3-Hydroxybutanoyl-CoA + NAD+ -> Acetoacetyl-CoA + H+ + NADH in the cytosol. 3-hydroxyacyl-CoA dehydrogenase (acetoacetyl-CoA) (EC 1.1.1.35), encoded by P7W03_RS27445 [WP_019325950_1].
- Acetoacetyl-CoA + CoA -> 2 Acetyl-CoA in the cytosol. 3-ketoacyl-CoA thiolase (EC 2.3.1.9), encoded by WP_086875512.1.
- Acetyl-CoA + Butanoyl-CoA <-> 3-Oxohexanoyl-CoA + CoA in the cytosol. Acetyl-CoA C-acyltransferase (butanoyl-CoA) (r) (EC 2.3.1.9), encoded by P7W03_RS14840 [WP_019329956_1] or WP_086875253.1 or WP_086875512.1.
- 3-Oxohexanoyl-CoA + H+ + NADH <-> (S)-3-Hydroxyhexanoyl-CoA + NAD+ in the cytosol. 3-hydroxyacyl-CoA dehydrogenase (3-oxohexanoyl-CoA) (EC 1.1.1.35), encoded by P7W03_RS27445 [WP_019325950_1] or P7W03_RS24775 [WP_019326842_1] or WP_019328628.1.
- (S)-3-Hydroxyhexanoyl-CoA + NAD+ -> 3-Oxohexanoyl-CoA + H+ + NADH in the cytosol. 3-hydroxyacyl-CoA dehydrogenase (3-oxohexanoyl-CoA) (EC 1.1.1.35), encoded by P7W03_RS27445 [WP_019325950_1].
- Acetyl-CoA + Hexanoyl-CoA (n-C6:0CoA) <-> 3-Oxooctanoyl-CoA + CoA in the cytosol. Acetyl-CoA C-acyltransferase (hexanoyl-CoA) (r) (EC 2.3.1.9), encoded by P7W03_RS14840 [WP_019329956_1] or WP_086875253.1 or WP_086875512.1.
- 3-Oxooctanoyl-CoA + H+ + NADH <-> (S)-3-Hydroxyoctanoyl-CoA + NAD+ in the cytosol. 3-hydroxyacyl-CoA dehydrogenase (3-oxooctanoyl-CoA) (EC 1.1.1.35), encoded by P7W03_RS27445 [WP_019325950_1] or P7W03_RS24775 [WP_019326842_1] or WP_019328628.1.
- (S)-3-Hydroxyoctanoyl-CoA + NAD+ -> 3-Oxooctanoyl-CoA + H+ + NADH in the cytosol. 3-hydroxyacyl-CoA dehydrogenase (3-oxooctanoyl-CoA) (EC 1.1.1.35), encoded by P7W03_RS27445 [WP_019325950_1].
- Acetyl-CoA + Octanoyl-CoA (n-C8:0CoA) <-> 3-Oxodecanoyl-CoA + CoA in the cytosol. Acetyl-CoA C-acyltransferase (octanoyl-CoA) (r) (EC 2.3.1.9), encoded by P7W03_RS14840 [WP_019329956_1] or WP_086875253.1 or WP_086875512.1.
- 3-Oxodecanoyl-CoA + H+ + NADH <-> (S)-3-Hydroxydecanoyl-CoA + NAD+ in the cytosol. 3-hydroxyacyl-CoA dehydrogenase (3-oxodecanoyl-CoA) (EC 1.1.1.35), encoded by P7W03_RS27445 [WP_019325950_1] or P7W03_RS24775 [WP_019326842_1] or WP_019328628.1.
- (S)-3-Hydroxydecanoyl-CoA <-> Trans-Dec-2-enoyl-CoA + H2O in the cytosol. 3-hydroxyacyl-CoA dehydratase (3-hydroxydecanoyl-CoA) (EC 4.2.1.74), encoded by P7W03_RS27445 [WP_019325950_1] or WP_019327048.1 or WP_019329701.1 or WP_062132005.1 or WP_086875240.1 or WP_086876567.1 or WP_086877481.1.
- Decanoyl-CoA (n-C10:0CoA) + FAD <-> Trans-Dec-2-enoyl-CoA + FADH2 in the cytosol. Acyl-CoA dehydrogenase (decanoyl-CoA) (EC 1.3.99.3), encoded by P7W03_RS18575 [WP_019324791_1] or WP_019325287.1 or WP_019325915.1 or WP_019327469.1 or P7W03_RS14700 [WP_019329984_1] or WP_086876545.1.
- (S)-3-Hydroxydecanoyl-CoA + NAD+ -> 3-Oxodecanoyl-CoA + H+ + NADH in the cytosol. 3-hydroxyacyl-CoA dehydrogenase (3-oxodecanoyl-CoA) (EC 1.1.1.35), encoded by P7W03_RS27445 [WP_019325950_1].
- Acetyl-CoA + Dodecanoyl-CoA (n-C12:0CoA) <-> 3-Oxotetradecanoyl-CoA + CoA in the cytosol. Acetyl-CoA C-acyltransferase (dodecanoyl-CoA) (r) (EC 2.3.1.9), encoded by WP_086875253.1 or WP_086875512.1.
- 3-Oxotetradecanoyl-CoA + H+ + NADH <-> (S)-3-Hydroxytetradecanoyl-CoA + NAD+ in the cytosol. 3-hydroxyacyl-CoA dehydrogenase (3-oxotetradecanoyl-CoA) (EC 1.1.1.35), encoded by P7W03_RS27445 [WP_019325950_1] or P7W03_RS24775 [WP_019326842_1] or WP_019328628.1.
- (S)-3-Hydroxytetradecanoyl-CoA + NAD+ -> 3-Oxotetradecanoyl-CoA + H+ + NADH in the cytosol. 3-hydroxyacyl-CoA dehydrogenase (3-oxotetradecanoyl-CoA) (EC 1.1.1.35), encoded by P7W03_RS27445 [WP_019325950_1].
- Acetyl-CoA + Tetradecanoyl-CoA (n-C14:0CoA) <-> 3-Oxohexadecanoyl-CoA + CoA in the cytosol. Acetyl-CoA C-acyltransferase (tetradecanoyl-CoA) (r) (EC 2.3.1.9), encoded by P7W03_RS14840 [WP_019329956_1] or WP_086875253.1 or WP_086875512.1.
- 3-Oxohexadecanoyl-CoA + H+ + NADH <-> (S)-3-Hydroxyhexadecanoyl-CoA + NAD+ in the cytosol. 3-hydroxyacyl-CoA dehydrogenase (3-oxohexadecanoyl-CoA) (EC 1.1.1.35), encoded by P7W03_RS27445 [WP_019325950_1] or P7W03_RS24775 [WP_019326842_1] or WP_019328628.1.
- (S)-3-Hydroxyhexadecanoyl-CoA + NAD+ -> 3-Oxohexadecanoyl-CoA + H+ + NADH in the cytosol. 3-hydroxyacyl-CoA dehydrogenase (3-oxohexadecanoyl-CoA) (EC 1.1.1.35), encoded by P7W03_RS27445 [WP_019325950_1].
- 3-Oxooctadecanoyl-CoA + CoA <-> Acetyl-CoA + Palmitoyl-CoA (n-C16:0CoA) in the cytosol. Acetyl-CoA acyltransferase (hexadecanoyl-CoA), (r), encoded by WP_086875253.1 or WP_086875512.1.
- Acetyl-CoA + ATP + Bicarbonate -> ADP + H+ + Malonyl-CoA + Phosphate in the cytosol. Acetyl-CoA carboxylase (EC 6.4.1.2), encoded by P7W03_RS11955 [WP_019326333_1] and P7W03_RS22805 [WP_030977967_1].
- Acyl carrier protein + Malonyl-CoA <-> CoA + Malonyl-[acyl-carrier protein] in the cytosol. Malonyl-CoA-ACP transacylase (EC 2.3.1.86), encoded by P7W03_RS11745 [WP_019326290_1] or WP_050990827.1 or (WP_031015194.1 and WP_050990827.1).
- Acetyl-ACP + H+ + Malonyl-[acyl-carrier protein] -> Acyl carrier protein + Acetoacetyl-ACP + CO2 in the cytosol. Beta-ketoacyl-ACP synthase (EC 2.3.1.86), encoded by fabF [WP_019326293_1] or P7W03_RS00205 [WP_029394634_1] or WP_030969077.1 or WP_086876256.1 or WP_086876582.1 or WP_086877522.1 or (fabF [WP_019326293_1] and WP_086876582.1).
- Acyl carrier protein + Acetyl-CoA <-> Acetyl-ACP + CoA in the cytosol. Acetyl-CoA ACP transacylase (EC 2.3.1.86), encoded by fabF [WP_019326293_1] or WP_086876256.1 or WP_086876582.1 or WP_086877522.1 or (WP_031015194.1 and WP_086876582.1) or (WP_031015194.1 and WP_086877522.1).
- Acetyl-CoA + H+ + Malonyl-[acyl-carrier protein] -> Acetoacetyl-ACP + CO2 + CoA in the cytosol. Beta-ketoacyl-ACP synthase (2) (EC 2.3.1.180), encoded by fabF [WP_019326293_1] or WP_086876582.1 or WP_086877522.1 or (fabF [WP_019326293_1] and WP_086876582.1).
- Dodecanoyl-ACP (n-C12:0ACP) + 2 H+ + Malonyl-[acyl-carrier protein] + NADPH -> (R)-3-Hydroxytetradecanoyl-[acyl-carrier protein] + Acyl carrier protein + CO2 + NADP+ in the cytosol. 3-hydroxy-myristoyl-ACP synthesis, encoded by (fabF [WP_019326293_1] and fabG [WP_019327597_1]) or (fabF [WP_019326293_1] and fabG [WP_019327597_1] and WP_086876582.1) or (fabF [WP_019326293_1] and WP_019330910.1 and WP_086876582.1) or (fabF [WP_019326293_1] and P7W03_RS01750 [WP_086875325_1] and WP_086876582.1).
- H+ + Malonyl-[acyl-carrier protein] -> Acetyl-ACP + CO2 in the cytosol. Malonyl-ACP decarboxylase (EC 4.1.1.87), encoded by fabF [WP_019326293_1] or WP_086876582.1 or WP_086877522.1.
- 3-Oxododecanoyl-CoA + CoA -> Acetyl-CoA + Decanoyl-CoA (n-C10:0CoA) in the cytosol. Acetyl-CoA C-acyltransferase (decanoyl-CoA) (r) (EC 2.3.1.9), encoded by WP_086875253.1 or WP_086875512.1.
- 3-Oxododecanoyl-CoA + H+ + NADH <-> (S)-3-Hydroxydodecanoyl-CoA + NAD+ in the cytosol. 3-hydroxyacyl-CoA dehydrogenase (3-oxododecanoyl-CoA) (EC 1.1.1.35), encoded by P7W03_RS27445 [WP_019325950_1] or P7W03_RS24775 [WP_019326842_1] or WP_019328628.1.
- (S)-3-Hydroxydodecanoyl-CoA + NAD+ -> 3-Oxododecanoyl-CoA + H+ + NADH in the cytosol. 3-hydroxyacyl-CoA dehydrogenase (3-oxododecanoyl-CoA) (EC 1.1.1.35), encoded by P7W03_RS27445 [WP_019325950_1].
- 3-Oxooctadecanoyl-CoA + H+ + NADH <-> (S)-3-Hydroxyoctadecanoyl-CoA + NAD+ in the cytosol. 3-hydroxyacyl-CoA dehydrogenase (3-oxooctadecanoyl-CoA), peroxisomal (EC 1.1.1.35), encoded by P7W03_RS27445 [WP_019325950_1] or P7W03_RS24775 [WP_019326842_1] or WP_019328628.1.
- (S)-3-Hydroxyoctadecanoyl-CoA + NAD+ -> 3-Oxooctadecanoyl-CoA + H+ + NADH in the cytosol. 3-hydroxyacyl-CoA dehydrogenase (3-oxooctadecanoyl-CoA) (EC 1.1.1.35), encoded by P7W03_RS27445 [WP_019325950_1].

Subsystem: Membrane Lipid Metabolism